# Multi-process regulation > phosphatidylinositol and inositol phosphate system > biosynthesis > phosphatidylinositol kinase activities > phosphatidylinositol 4-kinase activities

Organism: Zea mays
Source: MapMan bin assignment (PLAZA 5.0)

Multi-process regulation > phosphatidylinositol and inositol phosphate system > biosynthesis > phosphatidylinositol kinase activities > phosphatidylinositol 4-kinase activities > phosphatidylinositol 4-kinase (PI4K-alpha) (1):
- LOC103625953 (phosphatidylinositol 4-kinase alpha 1)

Multi-process regulation > phosphatidylinositol and inositol phosphate system > biosynthesis > phosphatidylinositol kinase activities > phosphatidylinositol 4-kinase activities > phosphatidylinositol 4-kinase (PI4K-beta) (1):
LOC103652867

Multi-process regulation > phosphatidylinositol and inositol phosphate system > biosynthesis > phosphatidylinositol kinase activities > phosphatidylinositol 4-kinase activities > phosphatidylinositol 4-kinase (PI4K-gamma) (9):
- LOC100274207 (uncharacterized LOC100274207)
- LOC100280670 (phosphatidylinositol 3- and 4-kinase family protein)
- LOC100285439 (phosphatidylinositol 3- and 4-kinase family protein)
- LOC103632899 (phosphatidylinositol 4-kinase gamma 7-like)
- LOC103634663 (phosphatidylinositol 4-kinase gamma 1)
- LOC103635424 (phosphatidylinositol 4-kinase gamma 4)
- LOC103638274 (phosphatidylinositol 4-kinase gamma 5)
- LOC103647517 (phosphatidylinositol 4-kinase gamma 7)
- LOC103650003 (phosphatidylinositol 4-kinase gamma 1)

Identifier: 27.5.1.4.2
Parent bin: Multi-process regulation > phosphatidylinositol and inositol phosphate system > biosynthesis > phosphatidylinositol kinase activities
Child terms with annotated genes: Multi-process regulation > phosphatidylinositol and inositol phosphate system > biosynthesis > phosphatidylinositol kinase activities > phosphatidylinositol 4-kinase activities > phosphatidylinositol 4-kinase (PI4K-alpha) (1); Multi-process regulation > phosphatidylinositol and inositol phosphate system > biosynthesis > phosphatidylinositol kinase activities > phosphatidylinositol 4-kinase activities > phosphatidylinositol 4-kinase (PI4K-beta) (1); Multi-process regulation > phosphatidylinositol and inositol phosphate system > biosynthesis > phosphatidylinositol kinase activities > phosphatidylinositol 4-kinase activities > phosphatidylinositol 4-kinase (PI4K-gamma) (9)
